Gut microbiome atlas model msp_1235: Reactions with no subsystem (part 2 of 2)
Organism: unclassified Clostridiales 2 (metagenomic species pangenome msp_1235)
310 reactions.

153. rxn05778, EC 1.4.1.1, 1.4.1.2, 1.4.1.3, 1.4.1.4, 1.4.1.5, 1.4.1.7, 1.4.1.8, 1.4.1.9, 1.4.1.10, 1.4.1.12, 1.4.1.15, 1.4.1.19, 1.4.1.20
   NADH + NH3 + 2-Oxo acid → H2O + NAD + alpha-Amino acid  (cytosol)

154. rxn05779, EC 1.4.1.1, 1.4.1.2, 1.4.1.3, 1.4.1.4, 1.4.1.5, 1.4.1.7, 1.4.1.8, 1.4.1.9, 1.4.1.10, 1.4.1.12, 1.4.1.15, 1.4.1.19, 1.4.1.20
   NADPH + NH3 + 2-Oxo acid → H2O + NADP + alpha-Amino acid  (cytosol)

155. Secondary_alcohol:NAD+ oxidoreductase (rxn05872), EC 1.1.1.1
   NADH + H+ + Ketone → NAD + Secondary alcohol  (cytosol)

156. acyl-[acyl-carrier-protein]:NAD+ oxidoreductase (rxn05994), EC 1.3.1.9
   NADH + H+ + trans-2,3-Dehydroacyl-[acyl-carrier protein] → NAD + Acyl-[acyl-carrier protein]  (cytosol)

157. Acyl-[acyl-carrier protein]:NADP+ oxidoreductase (A-specific) (rxn05995), EC 1.3.1.10, 1.3.1.39
   NADPH + H+ + trans-2,3-Dehydroacyl-[acyl-carrier protein] → NADP + Acyl-[acyl-carrier protein]  (cytosol)

158. NADH:ubiquinone oxidoreductase (rxn06108), EC 1.6.5.3
   NADH + H+ + Q → NAD + QH2  (cytosol)

159. 1-Haloalkane halidohydrolase (rxn06155), EC 3.8.1.5
   H2O + 1-Haloalkane ⇌ H+ + 1-Alcohol + Halide  (cytosol)

160. Protein glutamine amidohydrolase (rxn06194), EC 3.5.1.44
   H2O + Protein glutamine → NH3 + Protein glutamate  (cytosol)

161. rxn06285, EC 2.1.1.72
   S-Adenosyl-L-methionine + DNA adenine → S-Adenosyl-homocysteine + H+ + DNA 6-methylaminopurine  (cytosol)

162. tRNA-uridine uracilmutase (rxn06298), EC 5.4.99.12
   tRNA uridine → tRNA pseudouridine  (cytosol)

163. rxn06394, EC 3.2.1.18
   H2O + GM3 → Neu5Ac + LacCer  (cytosol)

164. 5,10-Methylenetetrahydrofolate:tRNA-UpsiC (rxn06459), EC 2.1.1.74
   5-10-Methylenetetrahydrofolate + FADH2 + tRNA UpsiC → FAD + Tetrahydrofolate + tRNA TpsiC  (cytosol)

165. tRNA-guanine:queuine tRNA-ribosyltransferase (rxn06485), EC 2.4.2.29
   Base Q + tRNA guanine → H+ + Guanine + tRNA queuine  (cytosol)

166. Monocarboxylic acid amide amidohydrolase (rxn06522), EC 3.5.1.4
   H2O + Monocarboxylic acid amide → NH3 + Carboxylic acid  (cytosol)

167. NADH:protein-disulfide oxidoreductase (rxn06525), EC 1.8.1.8
   NAD + Protein dithiol → NADH + H+ + Protein disulfide  (cytosol)

168. NADPH:protein-disulfide oxidoreductase (rxn06526), EC 1.8.1.8
   NADP + Protein dithiol ⇌ NADPH + H+ + Protein disulfide  (cytosol)

169. UDPglucose:poly(glycerol-phosphate) alpha-D-glucosyltransferase (rxn06565), EC 2.4.1.52
   UDP-glucose + (Glycerophosphate)n ⇌ UDP + alpha-D-Glucosylpoly(glycerol phosphate)  (cytosol)

170. S-(2-Hydroxyacyl)glutathione hydrolase (rxn06584), EC 3.1.2.6
   H2O + S-(2-Hydroxyacyl)glutathione → GSH + 2-Hydroxy carboxylate  (cytosol)

171. arsenate reductase (rxn08171), EC 1.20.4.1
   2 GSH + 2 H+ + Arsenate ⇌ H2O + Oxidized glutathione + Arsenite  (cytosol)

172. Aminoacyl-tRNA aminoacylhydrolase (rxn06624), EC 3.1.1.29
   H2O + N-Substituted aminoacyl-tRNA → H+ + tRNA + N-Substituted amino acid  (cytosol)

173. 2'-Deoxyribonucleoside triphosphate:oxydized-thioredoxin (rxn06648), EC 1.17.4.2
   Ribonucleoside triphosphate + trdrd → H2O + 2'-Deoxyribonucleoside triphosphate + trdox  (cytosol)

174. Digalactosyl-diacylglycerol galactohydrolase (rxn06701), EC 3.2.1.22
   H2O + DGDG → Galactose + MGDG  (cytosol)

175. UDP-N-acetyl-D-glucosamine:N-acetyl-D-glucosaminyl diphosphodolichol (rxn06709), EC 2.4.1.141
   UDP-N-acetylglucosamine + N-Acetyl-D-glucosaminyldiphosphodolichol ⇌ UDP + Chitobiosyldiphosphodolichol  (cytosol)

176. Biotin:apo-[acetyl-CoA:carbondioxide ligase (ADP-forming)] ligase (rxn06726), EC 6.3.4.15
   ATP + H+ + BIOT + Apo-[acetyl-CoA carboxylase] → PPi + AMP + Holo-[acetyl-CoA carboxylase]  (cytosol)

177. rxn06760, EC 3.2.1.18
   H2O + GD1a → Neu5Ac + GM1  (cytosol)

178. D-Galactosyl-N-acetyl-D-galactosaminyl-(N-acetylneuraminyl)-D- (rxn06751), EC 3.2.1.23
   H2O + GM1 → Galactose + GM2  (cytosol)

179. rxn06752, EC 3.2.1.18
   H2O + GM2 → Neu5Ac + GA2  (cytosol)

180. Formate acetyltransferase-glycine (rxn06768), EC 1.97.1.4
   S-Adenosyl-L-methionine + Dihydroflavodoxin + [Formate C-acetyltransferase]-glycine ⇌ L-Methionine + 5'-Deoxyadenosine + Flavodoxin semiquinone + [Formate C-acetyltransferase]-glycin-2-yl radical  (cytosol)

181. Cyanoglycoside glucohydrolase (rxn06823), EC 3.2.1.21
   H2O + Cyanoglycoside → D-Glucose + Cyanohydrin  (cytosol)

182. rxn06889, EC 1.1.1.1
   cis-3-Chloro-2-propene-1-ol → 2 H+ + cis-3-Chloroallyl aldehyde  (cytosol)

183. rubredoxin:superoxide oxidoreductase (rxn06958), EC 1.15.1.2
   2 H+ + O2- + Reduced rubredoxin ⇌ H2O2 + Oxidized rubredoxin  (cytosol)

184. rxn07056, EC 3.5.1.1, 3.5.1.2, 3.5.1.3, 3.5.1.4, 3.5.1.5, 3.5.1.6, 3.5.1.12, 3.5.1.19, 3.5.1.20, 3.5.1.29, 3.5.1.30, 3.5.1.35, 3.5.1.38, 3.5.1.42, 3.5.1.43, 3.5.1.44
   H2O + Amide → NH3 + Carboxylic acid  (cytosol)

185. rxn07846, EC 4.6.1.-
   2 GTP ⇌ 2 PPi + cdiGMP  (cytosol)

186. 3-oxoacyl-[acyl-carrier-protein] reductase (n-C12:1) (rxn07987), EC 1.1.1.100
   NADPH + H+ + 3-oxo-cis-dodec-5-enoyl-[acyl-carrier protein] → NADP + (R)-3-hydroxy-cis-dodec-5-enoyl-[acyl-carrier protein]  (cytosol)

187. 3-oxoacyl-[acyl-carrier-protein] reductase (n-C14:1) (rxn07989), EC 1.1.1.100
   NADPH + H+ + 3-oxo-cis-myristol-7-eoyl-[acyl-carrier protein] → NADP + (R)-3-hydroxy-cis-myristol-7-eoyl-[acyl-carrier protein]  (cytosol)

188. 3-oxoacyl-[acyl-carrier-protein] reductase (n-C16:1) (rxn07991), EC 1.1.1.100
   NADPH + H+ + 3-oxo-cis-palm-9-eoyl-[acyl-carrier protein] → NADP + (R)-3-hydroxy-cis-palm-9-eoyl-[acyl-carrier protein]  (cytosol)

189. 3-oxoacyl-[acyl-carrier-protein] reductase (n-C18:0) (rxn07992), EC 1.1.1.100
   NADPH + H+ + 3-Oxooctadecanoyl-[acyl-carrier protein] → NADP + R-3-Hydroxyoctadecanoyl-acyl-carrierprotein-  (cytosol)

190. 3-oxoacyl-[acyl-carrier-protein] reductase (n-C18:1) (rxn07993), EC 1.1.1.100
   NADPH + H+ + 3-oxo-cis-vacc-11-enoyl-[acyl-carrier protein] → NADP + (R)-3-hydroxy-cis-vacc-11-enoyl-[acyl-carrier protein]  (cytosol)

191. 3-oxoacyl-[acyl-carrier-protein] reductase (n-C4:0) (rxn07994), EC 1.1.1.100
   NADPH + H+ + Acetoacetyl-ACP → NADP + (R)-3-Hydroxyacyl-[acyl-carrier protein]  (cytosol)

192. diacylglycerol kinase (n-C12:0) (rxn08294), EC 2.7.1.107
   ATP + 1,2-Diacyl-sn-glycerol didodecanoyl → ADP + 1,2-didodecanoyl-sn-glycerol 3-phosphate  (cytosol)

193. diacylglycerol kinase (n-C14:0) (rxn08295), EC 2.7.1.107
   ATP + 1,2-Diacyl-sn-glycerol ditetradecanoyl → ADP + 1,2-ditetradecanoyl-sn-glycerol 3-phosphate  (cytosol)

194. diacylglycerol kinase (n-C14:1) (rxn08296), EC 2.7.1.107
   ATP + 1,2-Diacyl-sn-glycerol ditetradec-7-enoyl → ADP + 1,2-ditetradec-7-enoyl-sn-glycerol 3-phosphate  (cytosol)

195. diacylglycerol kinase (n-C16:0) (rxn08297), EC 2.7.1.107
   ATP + 1,2-Diacyl-sn-glycerol dihexadecanoyl → ADP + 1,2-dihexadecanoyl-sn-glycerol 3-phosphate  (cytosol)

196. diacylglycerol kinase (n-C16:1) (rxn08298), EC 2.7.1.107
   ATP + 1,2-Diacyl-sn-glycerol dihexadec-9-enoyl → ADP + 1,2-dihexadec-9-enoyl-sn-glycerol 3-phosphate  (cytosol)

197. diacylglycerol kinase (n-C18:0) (rxn08299), EC 2.7.1.107
   ATP + 1,2-Diacyl-sn-glycerol dioctadecanoyl → ADP + 1,2-dioctadecanoyl-sn-glycerol 3-phosphate  (cytosol)

198. diacylglycerol kinase (n-C18:1) (rxn08300), EC 2.7.1.107
   ATP + 1,2-Diacyl-sn-glycerol dioctadec-11-enoyl → ADP + 1,2-dioctadec-11-enoyl-sn-glycerol 3-phosphate  (cytosol)

199. enoyl-[acyl-carrier-protein] reductase (NADH) (n-C12:1) (rxn08386), EC 1.3.1.9
   NADH + H+ + trans-3-cis-5-dodecenoyl-[acyl-carrier protein] → NAD + cis-dodec-5-enoyl-[acyl-carrier protein]  (cytosol)

200. enoyl-[acyl-carrier-protein] reductase (NADPH) (n-C12:1) (rxn08387), EC 1.3.1.10
   NADPH + H+ + trans-3-cis-5-dodecenoyl-[acyl-carrier protein] → NADP + cis-dodec-5-enoyl-[acyl-carrier protein]  (cytosol)

201. enoyl-[acyl-carrier-protein] reductase (NADH) (n-C14:1) (rxn08390), EC 1.3.1.9
   NADH + H+ + trans-3-cis-7-myristoleoyl-[acyl-carrier protein] → NAD + Tetradecenoyl-ACP  (cytosol)

202. fatty-acyl-ACP hydrolase (rxn08435), EC 3.1.2.14
   H2O + Tetradecenoyl-ACP → H+ + ACP + tetradecenoate  (cytosol)

203. glycerol-3-phosphate acyltransferase (C14:1) (rxn08548), EC 2.3.1.15
   Glycerol-3-phosphate + Tetradecenoyl-ACP ⇌ ACP + 1-tetradec-7-enoyl-sn-glycerol 3-phosphate  (cytosol)

204. glycerol-3-phosphate acyltransferase (C18:1) (rxn08552), EC 2.3.1.15
   Glycerol-3-phosphate + Octadecenoyl-ACP ⇌ ACP + 1-octadec-11-enoyl-sn-glycerol 3-phosphate  (cytosol)

205. fatty-acid-CoA ligase (tetradecenoate transport via vectoral Co-A coupling) (rxn08451), EC 6.2.1.3
   ATP + CoA + H+ + tetradecenoate → PPi + AMP + Tetradecenoyl-CoA  (cytosol)

206. enoyl-[acyl-carrier-protein] reductase (NADPH) (n-C14:1) (rxn08391), EC 1.3.1.10
   NADPH + H+ + trans-3-cis-7-myristoleoyl-[acyl-carrier protein] → NADP + Tetradecenoyl-ACP  (cytosol)

207. enoyl-[acyl-carrier-protein] reductase (NADH) (n-C16:1) (rxn08394), EC 1.3.1.9
   NADH + H+ + trans-3-cis-9-palmitoleoyl-[acyl-carrier protein] → NAD + Hexadecenoyl-ACP  (cytosol)

208. fatty-acyl-ACP hydrolase (rxn08437), EC 3.1.2.14
   H2O + Hexadecenoyl-ACP → H+ + ACP + hexadecenoate  (cytosol)

209. fatty-acid-CoA ligase (hexadecenoate transport via vectoral Co-A coupling) (rxn08453), EC 6.2.1.3
   ATP + CoA + H+ + hexadecenoate → PPi + AMP + Hexadecenoyl-CoA  (cytosol)

210. glycerol-3-phosphate acyltransferase (C16:1) (rxn08550), EC 2.3.1.15
   Glycerol-3-phosphate + Hexadecenoyl-ACP → ACP + 1-hexadec-9-enoyl-sn-glycerol 3-phosphate  (cytosol)

211. enoyl-[acyl-carrier-protein] reductase (NADPH) (n-C16:1) (rxn08395), EC 1.3.1.10
   NADPH + H+ + trans-3-cis-9-palmitoleoyl-[acyl-carrier protein] → NADP + Hexadecenoyl-ACP  (cytosol)

212. enoyl-[acyl-carrier-protein] reductase (NADH) (n-C18:0) (rxn08396), EC 1.3.1.9
   NADH + H+ + trans-octadec-2-enoyl-[acyl-carrier protein] → NAD + Octadecanoyl-ACP  (cytosol)

213. glycerol-3-phosphate acyltransferase (C18:0) (rxn08551), EC 2.3.1.15
   Glycerol-3-phosphate + Octadecanoyl-ACP → ACP + 1-octadecanoyl-sn-glycerol 3-phosphate  (cytosol)

214. enoyl-[acyl-carrier-protein] reductase (NADPH) (n-C18:0) (rxn08397), EC 1.3.1.10
   NADPH + H+ + trans-octadec-2-enoyl-[acyl-carrier protein] → NADP + Octadecanoyl-ACP  (cytosol)

215. enoyl-[acyl-carrier-protein] reductase (NADH) (n-C18:1) (rxn08398), EC 1.3.1.9
   NADH + H+ + trans-3-cis-11-vacceoyl-[acyl-carrier protein] → NAD + Octadecenoyl-ACP  (cytosol)

216. fatty-acyl-ACP hydrolase (rxn09455), EC 3.1.2.14
   H2O + Octadecenoyl-ACP → H+ + ACP + octadecenoate  (cytosol)

217. fatty-acid-CoA ligase (octadecenoate transport via vectoral Co-A coupling) (rxn08455), EC 6.2.1.3
   ATP + CoA + H+ + octadecenoate → PPi + AMP + Octadecenoyl-CoA  (cytosol)

218. enoyl-[acyl-carrier-protein] reductase (NADPH) (n-C18:1) (rxn08399), EC 1.3.1.10
   NADPH + H+ + trans-3-cis-11-vacceoyl-[acyl-carrier protein] → NADP + Octadecenoyl-ACP  (cytosol)

219. fatty-acid-CoA ligase (decanoate transport via vectoral Co-A coupling) (rxn08448), EC 6.2.1.3
   ATP + CoA + H+ + Decanoate → PPi + AMP + Decanoyl-CoA  (cytosol)

220. fatty-acid-CoA ligase (dodecanoate transport via vectoral Co-A coupling) (rxn08449), EC 6.2.1.3
   ATP + CoA + H+ + ddca → PPi + AMP + Lauroyl-CoA  (cytosol)

221. fatty-acid-CoA ligase (octadecanoate transport via vectoral Co-A coupling) (rxn08454), EC 6.2.1.3
   ATP + CoA + H+ + ocdca → PPi + AMP + strcoa  (cytosol)

222. fatty-acid-CoA ligase (hexanoate transport via vectoral Co-A coupling) (rxn08456), EC 6.2.1.3
   ATP + CoA + H+ + Hexanoate → PPi + AMP + Hexanoyl-CoA  (cytosol)

223. fatty-acid-CoA ligase (octanoate transport via vectoral Co-A coupling) (rxn08457), EC 6.2.1.3
   ATP + CoA + H+ + octanoate → PPi + AMP + Octanoyl-CoA  (cytosol)

224. glycerol-3-phosphate acyltransferase (C12:0) (rxn08546), EC 2.3.1.15
   Glycerol-3-phosphate + Dodecanoyl-ACP → ACP + 1-dodecanoyl-sn-glycerol 3-phosphate  (cytosol)

225. glycerol-3-phosphate acyltransferase (C14:0) (rxn08547), EC 2.3.1.15
   Glycerol-3-phosphate + Myristoyl-ACP → ACP + 1-tetradecanoyl-sn-glycerol 3-phosphate  (cytosol)

226. glycerol-3-phosphate acyltransferase (C16:0) (rxn08549), EC 2.3.1.15
   Glycerol-3-phosphate + Palmitoyl-ACP → ACP + 1-hexadecanoyl-sn-glycerol 3-phosphate  (cytosol)

227. Lysyl-tRNA synthetase (rxn08857), EC 6.1.1.6
   ATP + L-Lysine + H+ + tRNA(Lys) → PPi + AMP + L-Lysine-tRNA (Lys)  (cytosol)

228. murein L,D-carboxypeptidase (murein5px4p) (periplasm) (rxn08926), EC 3.4.17.13
   H2O + two disacharide linked murein units, pentapeptide crosslinked tetrapeptide (A2pm->D-ala) (middle of chain) ⇌ Ala-Ala + two disacharide linked murein units, tripeptide crosslinked tetrapeptide (A2pm->D-ala) (middle of chain)  (cytosol)

229. murein L,D-carboxypeptidase (murein5p5p) (periplasm) (rxn08928), EC 3.4.17.13
   H2O + two linked disacharide pentapeptide murein units (uncrosslinked, middle of chain) ⇌ Ala-Ala + two linked disacharide pentapeptide and tripeptide murein units (uncrosslinked, middle of chain)  (cytosol)

230. murein L,D-carboxypeptidase (murein5px3p) (periplasm) (rxn08930), EC 3.4.17.13
   H2O + two disacharide linked murein units, pentapeptide corsslinked tripeptide (A2pm->A2pm) (middle of chain) ⇌ Ala-Ala + two disacharide linked murein units, tripeptide crosslinked tripeptide (A2pm->A2pm) (middle of chain)  (cytosol)

231. 5'-nucleotidase (dIMP) (rxn09010), EC 3.1.3.5
   H2O + dIMP → Phosphate + H+ + Deoxyinosine  (cytosol)

232. Nucleoside triphosphate tripolyhydrolase (rxn09016), EC 3.1.5.1
   H2O + GTP → H+ + Guanosine + Triphosphate  (cytosol)

233. 1,4-alpha-glucan branching enzyme (rxn09399), EC 2.4.1.18
   Amylose ⇌ Glycogen  (cytosol)

234. cpd00155 phosphorylase (rxn05740), EC 2.4.1.1
   Phosphate + H+ + Glycogen ⇌ Glucose-1-phosphate + glycogen(n-1)  (cytosol)

235. glycogen phosphorylase (rxn10363), EC 2.4.1.1
   Phosphate + H+ + branching glycogen ⇌ Glucose-1-phosphate + glycogen(n-1)branch  (cytosol)

236. glycogen synthase (ADPGlc) (rxn08615), EC 2.4.1.21
   ADPglucose + glycogen(n-1) ⇌ ADP + Glycogen  (cytosol)

237. 1,4-alpha-glucan branching enzyme (glycogen -> bglycogen) (rxn08605), EC 2.4.1.18
   Glycogen ⇌ branching glycogen  (cytosol)

238. glycogen synthase (UDPGlc) (rxn09398), EC 2.4.1.11
   UDP-glucose + glycogen(n-1) ⇌ UDP + Glycogen  (cytosol)

239. fatty-acid--CoA ligase (n-C26:0), peroxisomal (rxn09445), EC 6.2.1.3
   ATP + CoA + H+ + hexacosanoate → PPi + AMP + Hexacosanoyl-CoA  (cytosol)

240. fatty-acid--CoA ligase (n-C24:0), peroxisomal (rxn09446), EC 6.2.1.3
   ATP + CoA + H+ + tetracosanoate → PPi + AMP + Lignoceroyl-CoA  (cytosol)

241. fatty-acyl-ACP hydrolase (rxn09454), EC 3.1.2.14
   H2O + Octadecynoyl-ACP → H+ + ACP + octadecynoate  (cytosol)

242. fatty-acid--CoA ligase (octadecynoate) (rxn09447), EC 6.2.1.3
   ATP + CoA + H+ + octadecynoate → PPi + AMP + Octadecynoyl-CoA  (cytosol)

243. NADH dehydrogenase, mitochondrial (rxn09523), EC 1.6.99.3
   NADH + H+ + Ubiquinone-6 → NAD + Ubiquinol-6  (cytosol)

244. 4-amino-5-hydroxymethyl-2-methylpyrimidine synthetase (rxn09633)
   AIR → Phosphate + Glycolaldehyde + Toxopyrimidine  (cytosol)

245. dihydroxy-acid dehydratase (2,3-dihydroxy-3-methylpentanoate) (rxn09889), EC 4.2.1.9
   2,3-Dihydroxy-3-methylvalerate → H2O + (R)-2-Oxo-3-methylpentanoate  (cytosol)

246. alpha-amylase (rxn09952), EC 3.2.1.1
   Starch ⇌ Dextrin  (cytosol)

247. fatty-acid--CoA ligase (Iso-C16:1) (rxn10019), EC 6.2.1.3
   ATP + CoA + Fatty acid (Iso-C16:1) → PPi + AMP + Iso-C16:1 CoA  (cytosol)

248. fatty-acid--CoA ligase (anteiso-C17:1) (rxn10020), EC 6.2.1.3
   ATP + CoA + Fatty acid (Anteiso-C17:1) → PPi + AMP + Anteiso-C17:1 CoA  (cytosol)

249. fatty-acid--CoA ligase (Iso-C17:1) (rxn10021), EC 6.2.1.3
   ATP + CoA + Fatty acid (Iso-C17:1) → PPi + AMP + Iso-C17:1 CoA  (cytosol)

250. dCMP deaminase (CMP) (rxn10054), EC 3.5.4.12
   H2O + CMP + H+ → NH3 + UMP  (cytosol)

251. UDPMurAc(oyl-L-Ala-D-gamma-Glu-L-Lys-D-Ala-D-Ala):undecaprenyl- (rxn03902), EC 2.7.8.13
   Undecaprenylphosphate + UDP-N-acetylmuramoyl-L-alanyl-D-glutamyl-L-lysyl-D-alanyl-D-alanine ⇌ UMP + N-acetylmuramoyl-L-alanyl-D-glutamyl-L-lysyl-D-alanyl-D-alanine-diphosphoundecaprenol  (cytosol)

252. UDP-N-acetylglucosamine-N-acetylmuramyl-(pentapeptide)pyrophosphoryl-undecaprenol N-acetylglucosamine transferase (rxn03405), EC 2.4.1.227
   UDP-N-acetylglucosamine + N-acetylmuramoyl-L-alanyl-D-glutamyl-L-lysyl-D-alanyl-D-alanine-diphosphoundecaprenol ⇌ UDP + Undecaprenyl-diphospho-N-acetylmuramoyl-(N-acetylglucosamine)-L-alanyl-D-glutamyl-L-lysyl-D-alanyl-D-alanine  (cytosol)

253. Undecaprenyl-diphospho-N-acetylmuramoyl-(N-acetylglucosamine)- (rxn03406), EC 6.3.1.2
   ATP + NH3 + Undecaprenyl-diphospho-N-acetylmuramoyl-(N-acetylglucosamine)-L-alanyl-D-glutamyl-L-lysyl-D-alanyl-D-alanine → ADP + Phosphate + H+ + Undecaprenyl-diphospho-N-acetylmuramoyl-(N-acetylglucosamine)-L-alanyl-D-glutaminyl-L-lysyl-D-alanyl-D-alanine  (cytosol)

254. NAD kinase (dTTP) (rxn10060), EC 2.7.1.23
   NAD + TTP → NADP + dTDP  (cytosol)

255. CDP-glycerol:poly(glycerophosphate) glycerophosphotransferase (rxn10192), EC 2.7.8.12
   45 CDPglycerol + N-Acetyl-beta-D-mannosaminyl-1,4-N-acetyl-D- glucosaminyldiphosphoundecaprenol → 45 CMP + Prenol-45n teichoic acid  (cytosol)

256. Poly(glycerol-phosphate) alpha-glucosyltransferase (rxn10193), EC 2.4.1.52
   45 UDP-glucose + Prenol-45n teichoic acid → 45 UDP + Prenol-45n teichoic acid-glucose substituted  (cytosol)

257. Teichoic acid (unsubstituted) export (rxn10194), EC 3.6.3.40
   Prenol-45n teichoic acid + Peptidoglycan polymer (n-1 subunits) → Undecaprenylphosphate + glycerol teichoic acid (n=45), linked, unsubstituted  (cytosol)

258. Teichoic acid (D-alanine substituted) export (rxn10196), EC 3.6.3.40
   Prenol-45n teichoic acid-alanine substituted + Peptidoglycan polymer (n-1 subunits) → Undecaprenylphosphate + glycerol teichoic acid (n=45), linked, D-ala substituted  (cytosol)

259. palmitoyl-glycerol-3-phosphate O-acyltransferase (rxn10202), EC 2.3.1.15
   Glycerol-3-phosphate + Palmitoyl-CoA → CoA + 1-hexadecanoyl-sn-glycerol 3-phosphate  (cytosol)

260. myristoyl-glycerol-3-phosphate O-acyltransferase (rxn10203), EC 2.3.1.15
   Glycerol-3-phosphate + Myristoyl-CoA → CoA + 1-tetradecanoyl-sn-glycerol 3-phosphate  (cytosol)

261. isoheptadecanoyl-Diacylglycerol kinase (rxn10253), EC 2.7.1.107
   ATP + 1,2-Diisoheptadecanoyl-sn-glycerol → ADP + 1,2-diisoheptadecanoyl-sn-glycerol 3-phosphate  (cytosol)

262. anteisoheptadecanoyl-Diacylglycerol kinase (rxn10254), EC 2.7.1.107
   ATP + 1,2-Dianteisoheptadecanoyl-sn-glycerol → ADP + 1,2-dianteisoheptadecanoyl-sn-glycerol 3-phosphate  (cytosol)

263. isotetradecanoyl-Diacylglycerol kinase (rxn10255), EC 2.7.1.107
   ATP + 1,2-Diisotetradecanoyl-sn-glycerol → ADP + 1,2-diisotetradecanoyl-sn-glycerol 3-phosphate  (cytosol)

264. isopentadecanoyl-Diacylglycerol kinase (rxn10256), EC 2.7.1.107
   ATP + 1,2-Diisopentadecanoyl-sn-glycerol → ADP + 1,2-diisopentadecanoyl-sn-glycerol 3-phosphate  (cytosol)

265. anteisopentadecanoyl-Diacylglycerol kinase (rxn10257), EC 2.7.1.107
   ATP + 1,2-Dianteisopentadecanoyl-sn-glycerol → ADP + 1,2-dianteisopentadecanoyl-sn-glycerol 3-phosphate  (cytosol)

266. isohexadecanoyl-Diacylglycerol kinase (rxn10258), EC 2.7.1.107
   ATP + 1,2-Diisohexadecanoyl-sn-glycerol → ADP + 1,2-diisohexadecanoyl-sn-glycerol 3-phosphate  (cytosol)

267. palmitoyl-lipoteichoic acid synthesis (n=24), linked, unsubstituted (rxn10289), EC 2.7.8.12
   24 CDPglycerol + Diglucosyl-1,2 dipalmitoylglycerol → 24 CMP + Palmitoyllipoteichoic acid (n=24), linked, unsubstituted  (cytosol)

268. palmitoyl-lipoteichoic acid synthesis (n=24), linked, glucose substituted (rxn10298), EC 2.4.1.52
   24 UDP-glucose + Palmitoyllipoteichoic acid (n=24), linked, unsubstituted → 24 UDP + Palmitoyllipoteichoic acid (n=24), linked, glucose substituted  (cytosol)

269. myristoyl-lipoteichoic acid synthesis (n=24), linked, unsubstituted (rxn10290), EC 2.7.8.12
   24 CDPglycerol + Diglucosyl-1,2 dimyristoylglycerol → 24 CMP + Myristoyllipoteichoic acid (n=24), linked, unsubstituted  (cytosol)

270. myristoyl-lipoteichoic acid synthesis (n=24), linked, glucose substituted (rxn10299), EC 2.4.1.52
   24 UDP-glucose + Myristoyllipoteichoic acid (n=24), linked, unsubstituted → 24 UDP + Myristoyllipoteichoic acid (n=24), linked, glucose substituted  (cytosol)

271. stearoyl-lipoteichoic acid synthesis (n=24), linked, unsubstituted (rxn10291), EC 2.7.8.12
   24 CDPglycerol + Diglucosyl-1,2 distearoylglycerol → 24 CMP + Stearoyllipoteichoic acid (n=24), linked, unsubstituted  (cytosol)

272. stearoyl-lipoteichoic acid synthesis (n=24), linked, glucose substituted (rxn10300), EC 2.4.1.52
   24 UDP-glucose + Stearoyllipoteichoic acid (n=24), linked, unsubstituted → 24 UDP + Stearoyllipoteichoic acid (n=24), linked, glucose substituted  (cytosol)

273. isoheptadecanoyl-lipoteichoic acid synthesis (n=24), linked, unsubstituted (rxn10292), EC 2.7.8.12
   24 CDPglycerol + Diglucosyl-1,2 diisoheptadecanoylglycerol → 24 CMP + Isoheptadecanoyllipoteichoic acid (n=24), linked, unsubstituted  (cytosol)

274. isoheptadecanoyl-lipoteichoic acid synthesis (n=24), linked, glucose substituted (rxn10301), EC 2.4.1.52
   24 UDP-glucose + Isoheptadecanoyllipoteichoic acid (n=24), linked, unsubstituted → 24 UDP + Isoheptadecanoyllipoteichoic acid (n=24), linked, glucose substituted  (cytosol)

275. anteisoheptadecanoyl-lipoteichoic acid synthesis (n=24), linked, unsubstituted (rxn10293), EC 2.7.8.12
   24 CDPglycerol + Diglucosyl-1,2 dianteisoheptadecanoylglycerol → 24 CMP + Anteisoheptadecanoyllipoteichoic acid (n=24), linked, unsubstituted  (cytosol)

276. anteisoheptadecanoyl-lipoteichoic acid synthesis (n=24), linked, glucose substituted (rxn10302), EC 2.4.1.52
   24 UDP-glucose + Anteisoheptadecanoyllipoteichoic acid (n=24), linked, unsubstituted → 24 UDP + Anteisoheptadecanoyllipoteichoic acid (n=24), linked, glucose substituted  (cytosol)

277. isotetradecanoyl-lipoteichoic acid synthesis (n=24), linked, unsubstituted (rxn10294), EC 2.7.8.12
   24 CDPglycerol + Diglucosyl-1,2 diisotetradecanoylglycerol → 24 CMP + Isotetradecanoyllipoteichoic acid (n=24), linked, unsubstituted  (cytosol)

278. isotetradecanoyl-lipoteichoic acid synthesis (n=24), linked, glucose substituted (rxn10303), EC 2.4.1.52
   24 UDP-glucose + Isotetradecanoyllipoteichoic acid (n=24), linked, unsubstituted → 24 UDP + Isotetradecanoyllipoteichoic acid (n=24), linked, glucose substituted  (cytosol)

279. isopentadecanoyl-lipoteichoic acid synthesis (n=24), linked, unsubstituted (rxn10295), EC 2.7.8.12
   24 CDPglycerol + Diglucosyl-1,2 diisopentadecanoylglycerol → 24 CMP + Isopentadecanoyllipoteichoic acid (n=24), linked, unsubstituted  (cytosol)

280. isopentadecanoyl-lipoteichoic acid synthesis (n=24), linked, glucose substituted (rxn10304), EC 2.4.1.52
   24 UDP-glucose + Isopentadecanoyllipoteichoic acid (n=24), linked, unsubstituted → 24 UDP + Isopentadecanoyllipoteichoic acid (n=24), linked, glucose substituted  (cytosol)

281. anteisopentadecanoyl-lipoteichoic acid synthesis (n=24), linked, unsubstituted (rxn10296), EC 2.7.8.12
   24 CDPglycerol + Diglucosyl-1,2 dianteisopentadecanoylglycerol → 24 CMP + Anteisopentadecanoyllipoteichoic acid (n=24), linked, unsubstituted  (cytosol)

282. anteisopentadecanoyl-lipoteichoic acid synthesis (n=24), linked, glucose substituted (rxn10305), EC 2.4.1.52
   24 UDP-glucose + Anteisopentadecanoyllipoteichoic acid (n=24), linked, unsubstituted → 24 UDP + Anteisopentadecanoyllipoteichoic acid (n=24), linked, glucose substituted  (cytosol)

283. isohexadecanoyl-lipoteichoic acid synthesis (n=24), linked, unsubstituted (rxn10297), EC 2.7.8.12
   24 CDPglycerol + Diglucosyl-1,2 diisohexadecanoylglycerol → 24 CMP + Isohexadecanoyllipoteichoic acid (n=24), linked, unsubstituted  (cytosol)

284. isohexadecanoyl-lipoteichoic acid synthesis (n=24), linked, glucose substituted (rxn10306), EC 2.4.1.52
   24 UDP-glucose + Isohexadecanoyllipoteichoic acid (n=24), linked, unsubstituted → 24 UDP + Isohexadecanoyllipoteichoic acid (n=24), linked, glucose substituted  (cytosol)

285. fatty-acid--CoA ligase (Iso-C14:0) (rxn10404), EC 6.2.1.3
   ATP + CoA + H+ + fa1 → PPi + AMP + Iso-C14:0 CoA  (cytosol)

286. fatty-acid--CoA ligase (anteiso-C15:0) (rxn10405), EC 6.2.1.3
   ATP + CoA + H+ + fa4 → PPi + AMP + Anteiso-C15:0 CoA  (cytosol)

287. fatty-acid--CoA ligase (Iso-C15:0) (rxn10406), EC 6.2.1.3
   ATP + CoA + H+ + fa3 → PPi + AMP + Iso-C15:0 CoA  (cytosol)

288. fatty-acid--CoA ligase (Iso-C16:0) (rxn10407), EC 6.2.1.3
   ATP + CoA + H+ + fa6 → PPi + AMP + Iso-C16:0 CoA  (cytosol)

289. fatty-acid--CoA ligase (anteiso-C17:0) (rxn10408), EC 6.2.1.3
   ATP + CoA + H+ + fa12 → PPi + AMP + Anteiso-C17:0 CoA  (cytosol)

290. fatty-acid--CoA ligase (Iso-C17:0) (rxn10409), EC 6.2.1.3
   ATP + CoA + H+ + fa11 → PPi + AMP + Iso-C17:0 CoA  (cytosol)

291. S-Adenosyl-L-methionine:tRNA (uracil-5-)-methyltransferase (rxn11547), EC 2.1.1.35
   S-Adenosyl-L-methionine + tRNA uridine → S-Adenosyl-homocysteine + H+ + tRNA containing thymine  (cytosol)

292. S-Adenosyl-L-methionine:tRNA (guanine-N1-)-methyltransferase (rxn11548), EC 2.1.1.31
   S-Adenosyl-L-methionine + tRNA guanine → S-Adenosyl-homocysteine + H+ + tRNA containing N1-methylguanine  (cytosol)

293. S-Adenosyl-L-methionine:tRNA (guanine-N7-)-methyltransferase (rxn11550), EC 2.1.1.33
   S-Adenosyl-L-methionine + tRNA guanine → S-Adenosyl-homocysteine + tRNA containing N7-methylguanine  (cytosol)

294. GDPmannose:glucomannan 1,4-beta-D-mannosyltransferase (rxn11575), EC 2.4.1.32
   GDP-mannose + Glucomannan ⇌ GDP + Glucomannan longer by one mannose unit  (cytosol)

295. rxn11599, EC 3.5.2.6
   H2O + Penicillin G → H+ + Benzylpenicilloic acid  (cytosol)

296. S-Adenosyl-L-methionine:tRNA (uracil-5-)-methyltransferase (rxn11951), EC 2.1.1.35
   S-Adenosyl-L-methionine + tRNA UpsiC → S-Adenosyl-homocysteine + H+ + tRNA TpsiC  (cytosol)

297. ferrochelatase (rxn12218)
   Fe2+ + Protoporphyrin ⇌ Heme + 2 H+  (cytosol)

298. 3-Hydroxybutyryl-CoA-hydratase (rxn13420)
   H2O + Crotonyl-CoA ⇌ 3-Hydroxybutyryl-CoA  (cytosol)

299. 3-Hydroxybutyryl-CoA-reductase (rxn13421)
   NAD + 3-Hydroxybutyryl-CoA ⇌ NADH + H+ + Acetoacetyl-CoA  (cytosol)

300. NADH dehydrogenase (methylmenaquinone7 & no proton) (rxn13728), EC 1.6.99.3
   NADH + H+ + methylmenaquinone 7 → NAD + methymenaquinol 7  (cytosol)

301. proline oxidase (rxn13741), EC 1.5.1.2
   L-Proline + Ubiquinone-8 → H+ + 1-Pyrroline-5-carboxylate + Ubiquinol-8  (cytosol)

302. Peptidoglycan subunit synthesis (rxn13936)
   2 Undecaprenyl-diphospho-N-acetylmuramoyl--N-acetylglucosamine-L-ala-D-glu-meso-2-6-diaminopimeloyl-D-ala-D-ala → 2 H+ + 2 Bactoprenyl diphosphate + two linked disacharide pentapeptide murein units (uncrosslinked, middle of chain)  (cytosol)

303. ATP:N-acetyl-D-hexosamine 1-phosphotransferase (rxn14093), EC 2.7.1.162
   ATP + N-Acetyl-D-hexosamine ⇌ ADP + N-Acetyl-alpha-D-hexosamine 1-phosphate  (cytosol)

304. [enzyme]-S-sulfanylcysteine:tRNA-uridine sulfurtransferase(ATP-hydrolysing) (rxn14132), EC 2.8.1.4
   ATP + tRNA uridine + C15812 ⇌ PPi + AMP + C15811 + tRNA containing s2U  (cytosol)

305. AMP,sulfite:(acceptor) oxidoreductase (rxn03371), EC 1.8.99.2
   AMP + Cytochrome c3+ + Selenite → 2 H+ + Cytochrome c2+ + Adenylylselenate  (cytosol)

306. AMP,sulfite:(acceptor) oxidoreductase (rxn13994), EC 1.8.99.2
   2 Cytochrome c2+ + Adenylylselenate → AMP + 2 Cytochrome c3+ + Selenite  (cytosol)

307. ATP:[protein]-L-tyrosine O-phosphotransferase (receptor-type) (rxn06181), EC 2.7.10.1, 2.7.10.2, 2.7.12.1, 2.7.12.2
   ATP + Protein tyrosine → ADP + Protein tyrosine phosphate  (cytosol)

308. Protein-tyrosine-phosphate phosphohydrolase (rxn06182), EC 3.1.3.48
   H2O + Protein tyrosine phosphate → Phosphate + H+ + Protein tyrosine  (cytosol)

309. thiol-containing-reductant:hydroperoxide oxidoreductase (rxn07199), EC 1.11.1.15
   2 RSH + ROOH ⇌ H2O + ROH + R-S-S-R  (cytosol)

310. thiol-containing-reductant:hydroperoxide oxidoreductase (rxn12013), EC 1.11.1.15
   H2O + Alcohol + R-S-S-R → 2 RSH + ROOH  (cytosol)